LOC104085755 targets
Nicotiana tomentosiformis, PlantRegMap

Genes with the motif in their promoter (641):
LOC104084478, LOC104084584, LOC104084726, LOC104084743, LOC104084744, LOC104084836, LOC104084918, LOC104084982, LOC104085000, LOC104085066, LOC104085071, LOC104085079, LOC104085095, LOC104085099, LOC104085354, LOC104085447, LOC104085503, LOC104085540, LOC104085546, LOC104085570, LOC104085719, LOC104085908, LOC104085911, LOC104085922, LOC104085949,
LOC104086104, LOC104086206, LOC104086207, LOC104086268, LOC104086370, LOC104086435, LOC104086556, LOC104086576, LOC104086618, LOC104086824, LOC104086862, LOC104086891, LOC104086894, LOC104087033, LOC104087034, LOC104087038, LOC104087042, LOC104087139, LOC104087141, LOC104087148, LOC104087171, LOC104087193, LOC104087220, LOC104087256, LOC104087297,
LOC104087439, LOC104087612, LOC104087630, LOC104087810, LOC104087814, LOC104087838, LOC104087918, LOC104087920, LOC104088001, LOC104088059, LOC104088196, LOC104088199, LOC104088224, LOC104088358, LOC104088399, LOC104088402, LOC104088431, LOC104088440, LOC104088483, LOC104088574, LOC104088596, LOC104088614, LOC104088619, LOC104088624, LOC104088764,
LOC104088784, LOC104088828, LOC104088836, LOC104088887, LOC104088900, LOC104088989, LOC104089026, LOC104089030, LOC104089348, LOC104089484, LOC104089503, LOC104089528, LOC104089547, LOC104089553, LOC104089630, LOC104089885, LOC104090014, LOC104090054, LOC104090065, LOC104090076, LOC104090215, LOC104090290, LOC104090332, LOC104090343, LOC104090348,
LOC104090534, LOC104090567, LOC104090598, LOC104090619, LOC104090655, LOC104090682, LOC104090697, LOC104090787, LOC104090789, LOC104090823, LOC104090940, LOC104091126, LOC104091202, LOC104091216, LOC104091286, LOC104091335, LOC104091340, LOC104091352, LOC104091377, LOC104091396, LOC104091425, LOC104091426, LOC104091463, LOC104091468, LOC104091489,
LOC104091491, LOC104091535, LOC104091599, LOC104091614, LOC104091634, LOC104091675, LOC104091744, LOC104091778, LOC104091828, LOC104091970, LOC104092057, LOC104092103, LOC104092176, LOC104092312, LOC104092333, LOC104092350, LOC104092366, LOC104092457, LOC104092495, LOC104092527, LOC104092572, LOC104092578, LOC104092625, LOC104092791, LOC104092870,
LOC104092896, LOC104092901, LOC104092970, LOC104093216, LOC104093237, LOC104093273, LOC104093459, LOC104093579, LOC104093630, LOC104093949, LOC104094096, LOC104094311, LOC104094397, LOC104094404, LOC104094412, LOC104094445, LOC104094650, LOC104094688, LOC104094723, LOC104094774, LOC104095124, LOC104095154, LOC104095155, LOC104095156, LOC104095215,
LOC104095237, LOC104095296, LOC104095383, LOC104095418, LOC104095448, LOC104095502, LOC104095537, LOC104095582, LOC104095712, LOC104095772, LOC104095997, LOC104096007, LOC104096043, LOC104096052, LOC104096117, LOC104096161, LOC104096173, LOC104096214, LOC104096272, LOC104096385, LOC104096388, LOC104096422, LOC104096428, LOC104096495, LOC104096497,
LOC104096504, LOC104096561, LOC104096595, LOC104096657, LOC104096754, LOC104096955, LOC104096993, LOC104096998, LOC104097001, LOC104097057, LOC104097096, LOC104097136, LOC104097190, LOC104097195, LOC104097216, LOC104097235, LOC104097335, LOC104097357, LOC104097358, LOC104097366, LOC104097369, LOC104097418, LOC104097450, LOC104097618, LOC104097622,
LOC104097652, LOC104097727, LOC104097872, LOC104098034, LOC104098036, LOC104098043, LOC104098064, LOC104098137, LOC104098180, LOC104098304, LOC104098318, LOC104098331, LOC104098393, LOC104098426, LOC104098479, LOC104098649, LOC104098663, LOC104098716, LOC104098787, LOC104098868, LOC104099032, LOC104099034, LOC104099040, LOC104099084, LOC104099101,
LOC104099210, LOC104099348, LOC104099468, LOC104099617, LOC104099621, LOC104099625, LOC104099631, LOC104099752, LOC104099802, LOC104099851, LOC104099854, LOC104099881, LOC104099886, LOC104099903, LOC104100012, LOC104100054, LOC104100189, LOC104100221, LOC104100263, LOC104100282, LOC104100320, LOC104100440, LOC104100453, LOC104100517, LOC104100529,
LOC104100542, LOC104100570, LOC104100645, LOC104100646, LOC104100649, LOC104100664, LOC104100692, LOC104100832, LOC104100888, LOC104100983, LOC104100998, LOC104101131, LOC104101156, LOC104101178, LOC104101218, LOC104101322, LOC104101473, LOC104101498, LOC104101529, LOC104101554, LOC104101775, LOC104101827, LOC104101846, LOC104101903, LOC104101906,
LOC104101927, LOC104102057, LOC104102060, LOC104102223, LOC104102228, LOC104102241, LOC104102278, LOC104102306, LOC104102321, LOC104102325, LOC104102352, LOC104102421, LOC104102431, LOC104102443, LOC104102448, LOC104102626, LOC104102653, LOC104102671, LOC104102710, LOC104102940, LOC104102996, LOC104103000, LOC104103102, LOC104103164, LOC104103242,
LOC104103527, LOC104103636, LOC104103690, LOC104103724, LOC104103745, LOC104103782, LOC104103783, LOC104103844, LOC104103987, LOC104103996, LOC104104022, LOC104104037, LOC104104133, LOC104104227, LOC104104365, LOC104104383, LOC104104390, LOC104104401, LOC104104408, LOC104104454, LOC104104456, LOC104104708, LOC104104839, LOC104104911, LOC104104922,
LOC104104934, LOC104105068, LOC104105155, LOC104105226, LOC104105272, LOC104105364, LOC104105476, LOC104105512, LOC104105599, LOC104105633, LOC104105671, LOC104105974, LOC104106017, LOC104106025, LOC104106089, LOC104106132, LOC104106139, LOC104106170, LOC104106248, LOC104106255, LOC104106434, LOC104106453, LOC104106476, LOC104106504, LOC104106592,
LOC104106607, LOC104106660, LOC104106932, LOC104107129, LOC104107253, LOC104107375, LOC104107450, LOC104107566, LOC104107609, LOC104107629, LOC104107650, LOC104107687, LOC104107762, LOC104107866, LOC104107976, LOC104107988, LOC104108034, LOC104108217, LOC104108218, LOC104108341, LOC104108377, LOC104108464, LOC104108714, LOC104108822, LOC104108984,
LOC104109045, LOC104109065, LOC104109069, LOC104109090, LOC104109161, LOC104109185, LOC104109212, LOC104109353, LOC104109356, LOC104109436, LOC104109461, LOC104109474, LOC104109528, LOC104109577, LOC104109583, LOC104109615, LOC104109616, LOC104109650, LOC104109702, LOC104109885, LOC104109919, LOC104110072, LOC104110151, LOC104110201, LOC104110221,
LOC104110305, LOC104110335, LOC104110385, LOC104110421, LOC104110429, LOC104110439, LOC104110529, LOC104110664, LOC104110699, LOC104110777, LOC104110939, LOC104110941, LOC104110952, LOC104111035, LOC104111085, LOC104111101, LOC104111161, LOC104111200, LOC104111634, LOC104111655, LOC104111683, LOC104111686, LOC104111763, LOC104111773, LOC104111874,
LOC104111918, LOC104111927, LOC104111995, LOC104112026, LOC104112066, LOC104112070, LOC104112174, LOC104112176, LOC104112197, LOC104112212, LOC104112435, LOC104112517, LOC104112662, LOC104112678, LOC104112692, LOC104112793, LOC104112808, LOC104112894, LOC104112896, LOC104112978, LOC104113108, LOC104113298, LOC104113320, LOC104113381, LOC104113463,
LOC104113464, LOC104113563, LOC104113672, LOC104113986, LOC104114093, LOC104114107, LOC104114126, LOC104114170, LOC104114175, LOC104114183, LOC104114247, LOC104114307, LOC104114349, LOC104114358, LOC104114376, LOC104114382, LOC104114409, LOC104114552, LOC104114602, LOC104114606, LOC104114609, LOC104114634, LOC104114735, LOC104114741, LOC104114764,
LOC104114824, LOC104114827, LOC104114841, LOC104114843, LOC104114863, LOC104114912, LOC104115006, LOC104115007, LOC104115066, LOC104115089, LOC104115256, LOC104115293, LOC104115317, LOC104115329, LOC104115365, LOC104115420, LOC104115429, LOC104115521, LOC104115689, LOC104115819, LOC104115849, LOC104115895, LOC104116126, LOC104116145, LOC104116203,
LOC104116213, LOC104116311, LOC104116333, LOC104116353, LOC104116658, LOC104116739, LOC104116798, LOC104116818, LOC104116894, LOC104116895, LOC104116959, LOC104116987, LOC104117005, LOC104117011, LOC104117076, LOC104117236, LOC104117237, LOC104117245, LOC104117246, LOC104117333, LOC104117349, LOC104117392, LOC104117394, LOC104117465, LOC104117565,
LOC104117663, LOC104117700, LOC104117736, LOC104117755, LOC104117768, LOC104117799, LOC104117816, LOC104117831, LOC104117896, LOC104117959, LOC104117989, LOC104118015, LOC104118126, LOC104118136, LOC104118181, LOC104118182, LOC104118367, LOC104118468, LOC104118532, LOC104118552, LOC104118553, LOC104118577, LOC104118660, LOC104118761, LOC104118840,
LOC104118847, LOC104118894, LOC104118920, LOC104118957, LOC104118984, LOC104119000, LOC104119007, LOC104119020, LOC104119037, LOC104119064, LOC104119090, LOC104119149, LOC104119166, LOC104119214, LOC104119222, LOC104119233, LOC104119304, LOC104119338, LOC104119502, LOC104119564, LOC104119780, LOC104119872, LOC104119935, LOC104119990, LOC104120092,
LOC104120209, LOC104120235, LOC104120386, LOC104120493, LOC104120494, LOC104120544, LOC104120644, LOC104120694, LOC104120830, LOC104120880, LOC104120920, LOC104120970, LOC104120993, LOC104121159, LOC104121238, LOC104121310, LOC104121324, LOC104121350, LOC104121438, LOC104121602, NitoCp007, NitoCp030, NitoCp088, NitoCp089, NitoCp102,
psbI, TRNAC-GCA, TRNAG-UCC, TRNAI-AAU, TRNAL-AAG, TRNAN-AUU, TRNAN-GUU, TRNAP-CGG, TRNAP-UGG, TRNAQ-UUG, TRNAR-UCG, TRNAT-UGU, TRNAY-GUA, trnN, trnT, ycf1
